XMP biosynthesis via de novo pathway in Sphingopyxis terrae subsp. ummariensis

Class: Purine metabolism. Proteins placed by automatic annotation (unreviewed entries).

Sub-pathway: XMP from IMP
Step 1 of 1: IMP dehydrogenase (EC 1.1.1.205). Genes: guaB (SAMN06295984_0433, A0A1Y6EDB2)
  IMP + NAD(+) + H2O = XMP + NADH + H(+) [RHEA:11708]
